Carnitine metabolism in Lentibacillus persicus

Class: Amine and polyamine metabolism. Proteins placed by automatic annotation (unreviewed entries).

Member: carnitine 3-dehydrogenase (EC 1.1.1.108). Genes: SAMN05216238_11140 (A0A1I1YZG0)
  carnitine + NAD(+) = 3-dehydrocarnitine + NADH + H(+) [RHEA:19265]
